ADP-L-glycero-beta-D-manno-heptose biosynthesis in Seleniivibrio woodruffii

Class: Nucleotide-sugar biosynthesis. Proteins placed by automatic annotation (unreviewed entries).

Sub-pathway: ADP-L-glycero-beta-D-manno-heptose from D-glycero-beta-D-manno-heptose 7-phosphate
Step 1 of 4: D-glycero-beta-D-manno-heptose-7-phosphate kinase (EC 2.7.1.167); D-glycero-beta-D-manno-heptose 1-phosphate adenylyltransferase (EC 2.7.7.70). Genes: hldE (C8D98_2542, A0A4R1K2S0)
  D-glycero-beta-D-manno-heptose 7-phosphate + ATP = D-glycero-beta-D-manno-heptose 1,7-bisphosphate + ADP + H(+) [RHEA:27473]
  D-glycero-beta-D-manno-heptose 1-phosphate + ATP + H(+) = ADP-D-glycero-beta-D-manno-heptose + diphosphate [RHEA:27465]
Step 4 of 4: ADP-glyceromanno-heptose 6-epimerase (EC 5.1.3.20). Genes: hldD (C8D98_2541, A0A4R1K3R3)
  ADP-D-glycero-beta-D-manno-heptose = ADP-L-glycero-beta-D-manno-heptose [RHEA:17577]
